Adenosylcobalamin biosynthesis in Arenibacter palladensis

Class: Cofactor biosynthesis. Proteins placed by automatic annotation (unreviewed entries).

Sub-pathway: adenosylcobalamin from cob(II)yrinate a,c-diamide
Step 2 of 7: corrinoid adenosyltransferase (EC 2.5.1.17). Genes: SAMN03080594_104148 (A0A1M5BPC4)
  2 cob(II)alamin + reduced [electron-transfer flavoprotein] + 2 ATP = 2 adenosylcob(III)alamin + 2 triphosphate + oxidized [electron-transfer flavoprotein] + 3 H(+) [RHEA:28671]
  2 cob(II)yrinate a,c diamide + reduced [electron-transfer flavoprotein] + 2 ATP = 2 adenosylcob(III)yrinate a,c-diamide + 2 triphosphate + oxidized [electron-transfer flavoprotein] + 3 H(+) [RHEA:11528]
